Pathway: Galactose metabolism - Luteolibacter luteus
KEGG pathway luo00052
Organism: Luteolibacter luteus (Prokaryotes > Bacteria > Verrucomicrobiota > Luteolibacter)
Projected from a reference pathway through KEGG orthologs, so not all of it need apply to this organism.
Class: Metabolism > Carbohydrate metabolism

[UDP-Galf biosynthesis, UDP-Glc => UDP-Galf (module M01004, complete in this genome)]
Step 1: UDP-glucose <=> UDP-alpha-D-galactose (R00291, EC 5.1.3.2). Catalysed by UDP-glucose 4-epimerase: galE (HHL09_02135), HHL09_03135.
Step 2: UDP-alpha-D-galactose <=> UDP-alpha-D-galactofuranose (R00505, EC 5.4.99.9). Catalysed by UDP-galactopyranose mutase: glf (HHL09_14640).

[Galactose degradation, Leloir pathway, galactose => alpha-D-glucose-1P (module M00632, partly present)]
Step 1: D-Galactose <=> alpha-D-Galactose (R10619, EC 5.1.3.3). Catalysed by aldose 1-epimerase: HHL09_17920.
Step 2: alpha-D-Galactose => alpha-D-Galactose 1-phosphate. ATP + alpha-D-Galactose <=> ADP + alpha-D-Galactose 1-phosphate (R01092, EC 2.7.1.6). Catalysed by galactokinase: galK (HHL09_17900).
Step 3: alpha-D-Galactose 1-phosphate + UDP-glucose <=> UDP-alpha-D-galactose + D-Glucose 1-phosphate. Reaction R00955. No gene is listed for this step.
Step 4: UDP-alpha-D-galactose <=> UDP-glucose. Reaction R00291 (galE, HHL09_03135), as in step 1 of module M01004.

[Further reactions]
D-Tagatose 6-phosphate <=> D-Tagatose 1,6-bisphosphate. D-Tagatose 6-phosphate + ATP <=> D-Tagatose 1,6-bisphosphate + ADP (R03236, EC 2.7.1.11). Catalysed by 6-phosphofructokinase 1: HHL09_07835, HHL09_15060; ATP-dependent phosphofructokinase / diphosphate-dependent phosphofructokinase: HHL09_25535.
D-Tagatose 6-phosphate <=> D-Tagatose 1,6-bisphosphate. CTP + D-Tagatose 6-phosphate <=> CDP + D-Tagatose 1,6-bisphosphate (R03237, EC 2.7.1.11). Catalysed by 6-phosphofructokinase 1: HHL09_07835, HHL09_15060.
D-Tagatose 6-phosphate <=> D-Tagatose 1,6-bisphosphate. UTP + D-Tagatose 6-phosphate <=> UDP + D-Tagatose 1,6-bisphosphate (R03238, EC 2.7.1.11). Catalysed by 6-phosphofructokinase 1: HHL09_07835, HHL09_15060.
D-Tagatose 6-phosphate <=> D-Tagatose 1,6-bisphosphate. ITP + D-Tagatose 6-phosphate <=> IDP + D-Tagatose 1,6-bisphosphate (R03239, EC 2.7.1.11). Catalysed by 6-phosphofructokinase 1: HHL09_07835, HHL09_15060.
Lactose => alpha-D-Glucose + D-Galactose. Lactose + H2O <=> alpha-D-Glucose + D-Galactose (R01678, EC 3.2.1.23). Catalysed by beta-galactosidase: HHL09_23130.
alpha-D-Glucose <=> alpha-D-Glucose 6-phosphate. ATP + alpha-D-Glucose <=> ADP + alpha-D-Glucose 6-phosphate (R01786, EC 2.7.1.2). Catalysed by glucokinase: HHL09_03570.
Galactan => D-Galactose. Galactan + H2O <=> D-Galactose + Galactan (R01105, EC 3.2.1.23). Catalysed by beta-galactosidase: HHL09_23130; beta-galactosidase: HHL09_24365, HHL09_07955.
alpha-D-Galactosyl-(1->3)-1D-myo-inositol <=> D-Galactose + myo-Inositol. alpha-D-Galactosyl-(1->3)-1D-myo-inositol + H2O <=> myo-Inositol + D-Galactose (R01194, EC 3.2.1.22). Catalysed by alpha-galactosidase: HHL09_07915, HHL09_13905.
Raffinose => Sucrose. Raffinose + H2O <=> D-Galactose + Sucrose (R01103, EC 3.2.1.22). Catalysed by alpha-galactosidase: HHL09_07915, HHL09_13905.
Sucrose => D-Glucose + D-Fructose. Sucrose + H2O <=> D-Fructose + D-Glucose (R00801, EC 3.2.1.20). Catalysed by alpha-glucosidase: HHL09_05160, HHL09_07155.
Melibiose => D-Galactose + D-Glucose. Melibiose + H2O <=> D-Galactose + D-Glucose (R01101, EC 3.2.1.22). Catalysed by alpha-galactosidase: HHL09_07915, HHL09_13905.
Stachyose => D-Galactose + Raffinose. Stachyose + H2O <=> Raffinose + D-Galactose (R03634, EC 3.2.1.22). Catalysed by alpha-galactosidase: HHL09_07915, HHL09_13905.
D-Gal alpha 1->6D-Gal alpha 1->6D-Glucose => Melibiose + D-Galactose. D-Gal alpha 1->6D-Gal alpha 1->6D-Glucose + H2O <=> D-Galactose + Melibiose (R05549, EC 3.2.1.22). Catalysed by alpha-galactosidase: HHL09_07915, HHL09_13905.
D-Glucose 1-phosphate <=> UDP-glucose. UTP + D-Glucose 1-phosphate <=> Diphosphate + UDP-glucose (R00289, EC 2.7.7.9). Catalysed by UTP--glucose-1-phosphate uridylyltransferase: HHL09_20545.
D-Glucose 1-phosphate <=> alpha-D-Glucose 6-phosphate (R00959, EC 5.4.2.2). Catalysed by phosphoglucomutase: HHL09_25500.
3-beta-D-Galactosyl-sn-glycerol <=> Glycerol + D-Galactose. 3-beta-D-Galactosyl-sn-glycerol + H2O <=> D-Galactose + Glycerol (R01104, EC 3.2.1.22). Catalysed by alpha-galactosidase: HHL09_07915, HHL09_13905.
Epimelibiose <=> D-Mannose + D-Galactose. Epimelibiose + H2O <=> D-Mannose + D-Galactose (R01329, EC 3.2.1.22). Catalysed by alpha-galactosidase: HHL09_07915, HHL09_13905.
Melibiitol <=> D-Sorbitol + D-Galactose. Melibiitol + H2O <=> D-Sorbitol + D-Galactose (R02926, EC 3.2.1.22). Catalysed by alpha-galactosidase: HHL09_07915, HHL09_13905.

[Modules complete in this genome]
UDP-Galf biosynthesis, UDP-Glc => UDP-Galf (M01004)
